One subsystem of AGORA2 Curvibacter gracilis ATCC BAA 807, a genome-scale metabolic model of Curvibacter gracilis ATCC BAA 807, version 2.01: 20 reactions and 34 genes.

1. (R)-3-Hydroxybutanoyl-CoA:NADP+ oxidoreductase
   (R)-3-hydroxybutanoyl-CoA(4-) + NADP+ ⇌ Acetoacetyl-CoA + H+ + NADPH  (cytosol)
   Genes: L880_RS0109375

2. Formate Dehydrogenase, EC 1.2.1.2
   Formate + NAD+ → CO2 + NADH  (cytosol)
   Genes: (L880_RS0126625 or L880_RS0126620) or L880_RS0126610 or L880_RS0126615 or L880_RS0115340 or L880_RS0112510

3. glu-L[c]:ferredoxin oxidoreductase (transaminating), EC 1.4.7.1
   Oxidized ferredoxin + 2 L-glutamate ⇌ 2-Oxoglutarate + Reduced ferredoxin + L-glutamine  (cytosol)
   Genes: L880_RS0123050

4. Glyoxylate synthase, reversible, EC 2.3.3.9
   CoA + H+ + L-malate ⇌ Acetyl-CoA + glyoxylate + H2O  (cytosol)
   Genes: L880_RS0123135

5. glyoxalate carboligase, EC 4.1.1.47
   2 glyoxylate + H+ → 2-Hydroxy-3-oxopropanoate + CO2  (cytosol)
   Genes: L880_RS0126275

6. hydroxypyruvate isomerase, EC 5.3.1.22
   3-hydroxypyruvate ⇌ 2-Hydroxy-3-oxopropanoate  (cytosol)
   Genes: L880_RS0105330 or L880_RS0126270

7. tartronate semialdehyde reductase irreversible
   2-Hydroxy-3-oxopropanoate + H+ + NADH → D-glycerate + NAD+  (cytosol)
   Genes: L880_RS0113310 or L880_RS0126265 or L880_RS0117335

8. tartronate semialdehyde reductase, NADP, EC 1.1.1.60
   2-Hydroxy-3-oxopropanoate + H+ + NADPH ⇌ D-glycerate + NADP+  (cytosol)
   Genes: L880_RS0113310 or L880_RS0126265 or L880_RS0117335

9. Glyoxylate Oxidase
   glyoxylate + H2O + NAD+ → 2 H+ + NADH + oxalate(2-)  (cytosol)
   Genes: L880_RS0121570 or L880_RS0129420 or L880_RS0121815 or L880_RS0103380 or L880_RS0130000 or L880_RS0113455 or L880_RS0124660 or L880_RS0130625 or L880_RS0113280

10. Glycolate dehydrogenase (NAD), EC 1.1.1.26
   glyoxylate + H+ + NADH → glycolate + NAD+  (cytosol)
   Genes: L880_RS0122465 and L880_RS0122465

11. Glycolate oxidase, EC 1.1.3.15
   glycolate + O2 → glyoxylate + Hydrogen peroxide  (cytosol)
   Genes: L880_RS0113115 and unknown gene

12. Glycolate Dehydrogenase (NADP), EC 1.1.1.79
   glyoxylate + H+ + NADPH → glycolate + NADP+  (cytosol)
   Genes: L880_RS0122465 and L880_RS0122465

13. Glycolate oxidase, EC 1.1.3.15
   glycolate + Ubiquinone-8 → glyoxylate + Ubiquinol-8  (cytosol)
   Genes: L880_RS0106505 and L880_RS0113115 and L880_RS0106515

14. Glycolate oxidase, EC 1.1.3.15
   glycolate + Menaquinone 8 → glyoxylate + Menaquinol 8  (cytosol)
   Genes: L880_RS0106515 and L880_RS0106505 and L880_RS0113115

15. Glycolate oxidase, EC 1.1.3.15
   2-Demethylmenaquinone 8 + glycolate → 2-Demethylmenaquinol 8 + glyoxylate  (cytosol)
   Genes: L880_RS0106505 and L880_RS0113115 and L880_RS0106515

16. Phosphoglycolate Phosphatase, EC 3.1.3.18
   2-phosphonatoglycolate(3-) + H2O → glycolate + phosphate  (cytosol)
   Genes: L880_RS0122970

17. (R,R)-tartrate carboxy-lyase (D-glycerate-forming), irreversible
   H+ + L-tartrate → CO2 + D-glycerate  (cytosol)
   Genes: (L880_RS0121850 or L880_RS0110795 or L880_RS0121715) and (L880_RS0110795 or L880_RS0121715 or L880_RS0121850)

18. L(+)-tartrate dehydratase, EC 4.2.1.32
   L-tartrate → H2O + Oxaloacetate  (cytosol)
   Genes: L880_RS0120715 or L880_RS0120720

19. tartrate dehydrogenase, EC 1.1.1.93
   NAD+ + L-tartrate ⇌ H+ + NADH + Oxaloglycolate  (cytosol)
   Genes: (L880_RS0121850 or L880_RS0110795 or L880_RS0121715) and (L880_RS0121850 or L880_RS0110795 or L880_RS0121715)

20. meso-Tartaric acid:NAD+ oxidoreductase, EC 1.1.1.93
   NAD+ + meso-Tartrate ⇌ H+ + NADH + Oxaloglycolate  (cytosol)
   Genes: (L880_RS0121850 or L880_RS0121715 or L880_RS0110795) and (L880_RS0121850 or L880_RS0121715 or L880_RS0110795)

Subsystem: Glyoxylate and dicarboxylate metabolism